FMN biosynthesis in Microbacterium lacticum

Class: Cofactor biosynthesis. Proteins placed by automatic annotation (unreviewed entries).

Sub-pathway: FMN from riboflavin (ATP route)
Step 1 of 1: riboflavin kinase (EC 2.7.1.26); FAD synthase (EC 2.7.7.2). Genes: FHX68_2478 (A0A4Y3UNK6)
  riboflavin + ATP = FMN + ADP + H(+) [RHEA:14357]
  FMN + ATP + H(+) = FAD + diphosphate [RHEA:17237]
